Ferroptosis - Pelecanus crispus (Dalmatian pelican)
KEGG pathway pcri04216
Organism: Pelecanus crispus (Dalmatian pelican) (Eukaryotes > Animals > Birds > other Neoaves)
Derived from the reference map by orthology, which does not show that the pathway is active here.
Class: Cellular Processes > Cell growth and death

## Interactions and regulation (reference wiring, genes placed by orthology)
- Key: -> activation, -| inhibition, => induced expression, =| repressed expression, --- binding, -+- dissociation, ..> indirect effect, -/- lost interaction, ... state change.
- Erastin -| SLC7A11/104027007 [SLC7A11]
- Sorafenib (USAN/INN) -| SLC7A11/104027007 [SLC7A11]
- L-Glutamate -| SLC7A11/104027007 [SLC7A11]
- Sulfasalazine (USP/INN) -| SLC7A11/104027007 [SLC7A11]
- RSL3 -| GPX4
- Fe3+ --- TF
- TF --- TFRC
- TFRC --- TF
- VDAC2/VDAC3 -> Hydroxyl radical/Hydrogen peroxide (indirect effect)
- CYBB -> Hydroxyl radical/Hydrogen peroxide (indirect effect)
- Fe3+ --- FTH1
- NCOA4 --- FTH1

## Genes
- 104027007: cystine/glutamate transporter-like [K13869]
- SLC7A11 (104031044): cystine/glutamate transporter [K13869]
- GCLC (104030179): glutamate--cysteine ligase catalytic subunit [K11204; EC 6.3.2.2]
- GCLM (104023807): glutamate--cysteine ligase regulatory subunit [K11205]
- GSS (104036692): glutathione synthetase [K21456; EC 6.3.2.3]
- GPX4 (104031556): phospholipid hydroperoxide glutathione peroxidase, mitochondrial [K05361; EC 1.11.1.12]
- ACSL1 (104025160): long-chain-fatty-acid--CoA ligase 1 isoform X1 [K01897; EC 6.2.1.3]
- ACSL5 (104027964): long-chain-fatty-acid--CoA ligase 5 isoform X1 [K01897; EC 6.2.1.3]
- ACSL4 (104034555): long-chain-fatty-acid--CoA ligase 4 isoform X1 [K01897; EC 6.2.1.3]
- ACSL3 (104035275): long-chain-fatty-acid--CoA ligase 3 [K01897; EC 6.2.1.3]
- LPCAT3 (104032055): lysophospholipid acyltransferase 5 [K13515; EC 2.3.1.23, 2.3.1.-]
- SAT1 (104025960): diamine acetyltransferase 1 [K00657; EC 2.3.1.57]
- TF (104037013): ovotransferrin-like [K14736]
- TFRC (104036592): transferrin receptor protein 1 [K06503]
- STEAP3 (104029896): metalloreductase STEAP3 isoform X1 [K10142; EC 1.16.1.-]
- SLC11A2 (104033341): natural resistance-associated macrophage protein 2 [K21398]
- SLC39A8 (104023887): zinc transporter ZIP8 [K14714]
- SLC39A14 (104035025): zinc transporter ZIP14 [K14720]
- SLC40A1 (104031799): solute carrier family 40 member 1 [K14685]
- CP (104036339): ceruloplasmin [K13624; EC 1.16.3.1]
- FTH1 (104025936): ferritin heavy chain [K00522; EC 1.16.3.1]
- MAP1LC3C (104025580): microtubule-associated proteins 1A/1B light chain 3C-like [K10435]
- MAP1LC3B (104027477): microtubule-associated proteins 1A/1B light chain 3B [K10435]
- MAP1LC3A (104033717): microtubule-associated proteins 1A/1B light chain 3A [K10435]
- 104033887: microtubule-associated proteins 1A/1B light chain 3C-like [K10435]
- ATG5 (104038905): autophagy protein 5 [K08339]
- ATG7 (104038219): ubiquitin-like modifier-activating enzyme ATG7 [K08337]
- NCOA4 (104037966): nuclear receptor coactivator 4 [K09289]
- PRNP (104036354): major prion protein homolog [K05634]
- HMOX1 (104034927): heme oxygenase 1 [K00510; EC 1.14.14.18]
- VDAC2 (104025300): voltage-dependent anion-selective channel protein 2 [K15040]
- VDAC3 (104026483): voltage-dependent anion-selective channel protein 3 isoform X1 [K15041]
- CYBB (104035901): cytochrome b-245 heavy chain [K21421; EC 1.-.-.-]
